Organism: Aspergillus uvarum CBS 121591. Proteins placed by automatic annotation (unreviewed entries).

Other members. Genes: BO82DRAFT_405140 (A0A319C2Y6)

Pathway: 7,8-dihydroneopterin triphosphate biosynthesis (cofactor biosynthesis) in Aspergillus uvarum CBS 121591.
